A KEGG organism pathway
Organism: Sinomonas cyclohexanicum (Prokaryotes > Bacteria > Actinomycetota > Sinomonas)
Derived from the reference map by orthology, which does not show that the pathway is active here.

Reactions:
* Propanoyl-CoA <=> Propenoyl-CoA. Propanoyl-CoA + Oxygen <=> Propenoyl-CoA + Hydrogen peroxide (R12356, EC 1.3.3.6). Catalysed by acyl-CoA oxidase: SCMU_20340.
* 3-Oxopropanoate => Acetyl-CoA. 3-Oxopropanoate + CoA + NAD+ <=> Acetyl-CoA + CO2 + NADH + H+ (R00705, EC 1.2.1.18, 1.2.1.27). Catalysed by malonate-semialdehyde dehydrogenase (acetylating) / methylmalonate-semialdehyde dehydrogenase: mmsA (SCMU_09350), SCMU_34250.
* 3-Oxopropanoate => Acetyl-CoA. 3-Oxopropanoate + CoA + NADP+ <=> Acetyl-CoA + CO2 + NADPH + H+ (R00706, EC 1.2.1.18). Catalysed by malonate-semialdehyde dehydrogenase (acetylating) / methylmalonate-semialdehyde dehydrogenase: mmsA, SCMU_34250.
* beta-Alanine <=> 3-Oxopropanoate. beta-Alanine + 2-Oxoglutarate <=> 3-Oxopropanoate + L-Glutamate (R00908, EC 2.6.1.19). Catalysed by 4-aminobutyrate aminotransferase: gabT_2 (SCMU_37630); 4-aminobutyrate aminotransferase / (S)-3-amino-2-methylpropionate transaminase / 5-aminovalerate transaminase: SCMU_31250, gabT_1 (SCMU_36470).
* beta-Alanine => Pantothenate. ATP + (R)-Pantoate + beta-Alanine <=> AMP + Diphosphate + Pantothenate (R02473, EC 6.3.2.1). Catalysed by pantoate--beta-alanine ligase: panC (SCMU_03190).
* L-Aspartate => beta-Alanine. L-Aspartate <=> beta-Alanine + CO2 (R00489, EC 4.1.1.11, 4.1.1.15). Catalysed by aspartate 1-decarboxylase: panD (SCMU_35980); glutamate decarboxylase: gadB (SCMU_31700).
* 5,6-Dihydrouracil <=> 3-Ureidopropionate. 5,6-Dihydrouracil + H2O <=> 3-Ureidopropionate (R02269, EC 3.5.2.2). Catalysed by dihydropyrimidinase: SCMU_17100.
* 3-Aminopropanal => beta-Alanine. 3-Aminopropanal + NAD+ + H2O <=> beta-Alanine + NADH + H+ (R00904, EC 1.2.1.3). Catalysed by aldehyde dehydrogenase (NAD+): SCMU_01780, SCMU_38980.
* 4-Aminobutyraldehyde => 4-Aminobutanoate. 4-Aminobutyraldehyde + NAD+ + H2O <=> 4-Aminobutanoate + NADH + H+ (R02549, EC 1.2.1.3). Catalysed by aldehyde dehydrogenase (NAD+): SCMU_01780, SCMU_38980.
* 1,3-Diaminopropane => 3-Aminopropanal. 1,3-Diaminopropane + Oxygen + H2O <=> 3-Aminopropanal + Ammonia + Hydrogen peroxide (R03139, EC 1.4.3.21). Catalysed by primary-amine oxidase: tynA (SCMU_24680), SCMU_40720.

The pathway described above: beta-Alanine metabolism - Sinomonas cyclohexanicum
KEGG pathway ccyc00410
Class: Metabolism > Metabolism of other amino acids
